Gluconeogenesis in Haloglomus irregulare

Class: Carbohydrate biosynthesis. Proteins placed by automatic annotation (unreviewed entries).

Member: pyruvate, water dikinase (EC 2.7.9.2). Genes: DP107_16310 (A0A554MW01)
  pyruvate + ATP + H2O = phosphoenolpyruvate + AMP + phosphate + 2 H(+) [RHEA:11364]
Member: triose-phosphate isomerase (EC 5.3.1.1). Genes: tpiA (DP107_08615, A0A554NA94)
  D-glyceraldehyde 3-phosphate = dihydroxyacetone phosphate [RHEA:18585]
